Tetrahydrofolate interconversion in Salmonella enterica subsp. enterica serovar Poona

Class: One-carbon metabolism. Proteins placed by automatic annotation (unreviewed entries).

Member: methylenetetrahydrofolate reductase (NADH) (EC 1.5.1.54); methylenetetrahydrofolate reductase [NAD(P)H] (EC 1.5.1.20). Genes: metF (C9F07_16635, A0A4Z0LRG4)
  (6S)-5-methyl-5,6,7,8-tetrahydrofolate + NAD(+) = (6R)-5,10-methylene-5,6,7,8-tetrahydrofolate + NADH + H(+) [RHEA:19821]
Member: methylenetetrahydrofolate dehydrogenase (NADP(+)) (EC 1.5.1.5); methenyltetrahydrofolate cyclohydrolase (EC 3.5.4.9). Genes: folD (C9F07_22290, A0A4Z0L4A5)
  (6R)-5,10-methylene-5,6,7,8-tetrahydrofolate + NADP(+) = (6R)-5,10-methenyltetrahydrofolate + NADPH [RHEA:22812]
  (6R)-5,10-methenyltetrahydrofolate + H2O = (6R)-10-formyltetrahydrofolate + H(+) [RHEA:23700]
